Butanoate metabolism in Lysinibacillus macroides

Class: Lipid metabolism. Proteins placed by automatic annotation (unreviewed entries).

Other members. Genes: ADM90_12670 (A0A0M9DHV4), ADM90_07840 (A0A0N0UX57), ADM90_00665 (A0A0N0UXJ6)
